Vesicle trafficking > Golgi-ER retrograde trafficking > protein cargo receptor activities
Fragaria vesca, MapMan bin assignment (PLAZA 5.0)

Identifier: 22.2.2
Parent bin: Vesicle trafficking > Golgi-ER retrograde trafficking
Child terms with annotated genes: Vesicle trafficking > Golgi-ER retrograde trafficking > protein cargo receptor activities > cargo receptor (ERV-A) (2); Vesicle trafficking > Golgi-ER retrograde trafficking > protein cargo receptor activities > cargo receptor (ERV-B) (1); Vesicle trafficking > Golgi-ER retrograde trafficking > protein cargo receptor activities > cargo receptor (PDI-C) (1); Vesicle trafficking > Golgi-ER retrograde trafficking > protein cargo receptor activities > K/HDEL-signature cargo receptor (ERD2) (4); Vesicle trafficking > Golgi-ER retrograde trafficking > protein cargo receptor activities > membrane protein cargo receptor (RER1) (4)

Vesicle trafficking > Golgi-ER retrograde trafficking > protein cargo receptor activities > cargo receptor (ERV-A) (2):
FvH4_5g37810, FvH4_6g40110

Vesicle trafficking > Golgi-ER retrograde trafficking > protein cargo receptor activities > cargo receptor (ERV-B) (1):
- FvH4_6g40110

Vesicle trafficking > Golgi-ER retrograde trafficking > protein cargo receptor activities > cargo receptor (PDI-C) (1):
FvH4_3g21990

Vesicle trafficking > Golgi-ER retrograde trafficking > protein cargo receptor activities > K/HDEL-signature cargo receptor (ERD2) (4):
- FvH4_2g18780
- FvH4_3g07240
- FvH4_4g16540
- FvH4_7g33860

Vesicle trafficking > Golgi-ER retrograde trafficking > protein cargo receptor activities > membrane protein cargo receptor (RER1) (4):
- FvH4_1g16570
- FvH4_2g09170
- FvH4_2g39600
- FvH4_1g12980
